Dimethylallyl diphosphate biosynthesis in Petrimonas mucosa

Class: Isoprenoid biosynthesis. Proteins placed by automatic annotation (unreviewed entries).

Sub-pathway: dimethylallyl diphosphate from (2E)-4-hydroxy-3-methylbutenyl diphosphate
Step 1 of 1: 4-hydroxy-3-methylbut-2-enyl diphosphate reductase (EC 1.17.7.4). Genes: ispH (ING2E5A_1048, A0A1G4G5U2)
  isopentenyl diphosphate + 2 oxidized [2Fe-2S]-[ferredoxin] + H2O = (2E)-4-hydroxy-3-methylbut-2-enyl diphosphate + 2 reduced [2Fe-2S]-[ferredoxin] + 2 H(+) [RHEA:24488]
  dimethylallyl diphosphate + 2 oxidized [2Fe-2S]-[ferredoxin] + H2O = (2E)-4-hydroxy-3-methylbut-2-enyl diphosphate + 2 reduced [2Fe-2S]-[ferredoxin] + 2 H(+) [RHEA:24825]
